IMP biosynthesis via salvage pathway in Mycobacterium fragae

Class: Purine metabolism. Proteins placed by automatic annotation (unreviewed entries).

Sub-pathway: IMP from hypoxanthine
Step 1 of 1: hypoxanthine phosphoribosyltransferase (EC 2.4.2.8). Genes: AWC06_18555 (A0A1X1UP15)
  IMP + diphosphate = hypoxanthine + 5-phospho-alpha-D-ribose 1-diphosphate [RHEA:17973]
  GMP + diphosphate = guanine + 5-phospho-alpha-D-ribose 1-diphosphate [RHEA:25424]
